EMBL GEMs Nocardia cummidelens NBRC 100378: Threonine and Lysine Metabolism
Organism: Nocardia cummidelens NBRC 100378
12 reactions and 20 genes.
The model file names no subsystems; reactions are grouped by the subsystem or pathway that their identifiers have in BiGG, VMH, KEGG or MetaCyc, so a group may be only a fragment of its pathway.

1. Aspartate kinase (ASPK), EC 2.7.2.4
   L-Aspartate + ATP <=> 4-Phospho-L-aspartate + ADP  (cytosol)
   Genes: WP_056821952.1

2. Aspartate-semialdehyde dehydrogenase (ASAD), EC 1.2.1.11
   L-Aspartate 4-semialdehyde + NADP+ + Phosphate <=> 4-Phospho-L-aspartate + H+ + NADPH  (cytosol)
   Genes: WP_063004600.1

3. Homoserine dehydrogenase (NADPH) (HSDy), EC 1.1.1.3
   L-Homoserine + NADP+ <=> L-Aspartate 4-semialdehyde + H+ + NADPH  (cytosol)
   Genes: OHS03_RS33905

4. Dihydrodipicolinate synthase (DHDPS)
   L-Aspartate 4-semialdehyde + Pyruvate => 2,3-Dihydrodipicolinate + H+ + 2 H2O  (cytosol)
   Genes: dapA or WP_063003694.1

5. Dihydrodipicolinate reductase (NADPH) (DHDPRy), EC 1.3.1.26
   2,3-Dihydrodipicolinate + H+ + NADPH => NADP+ + 2,3,4,5-Tetrahydrodipicolinate  (cytosol)
   Genes: WP_063004522.1 or WP_063006515.1

6. Tetrahydrodipicolinate succinylase (THDPS), EC 2.3.1.117
   H2O + Succinyl-CoA + 2,3,4,5-Tetrahydrodipicolinate => CoA + N-Succinyl-2-L-amino-6-oxoheptanedioate  (cytosol)
   Genes: WP_063005483.1

7. Succinyldiaminopimelate transaminase (SDPTA), EC 2.6.1.17
   2-Oxoglutarate + N-Succinyl-LL-2,6-diaminoheptanedioate <=> L-Glutamate + N-Succinyl-2-L-amino-6-oxoheptanedioate  (cytosol)
   Genes: WP_056813447.1 or WP_063003971.1 or WP_063004802.1

8. Homoserine kinase (HSK), EC 2.7.1.39
   ATP + L-Homoserine => ADP + H+ + O-Phospho-L-homoserine  (cytosol)
   Genes: WP_056819144.1 or WP_084465355.1

9. Threonine synthase (THRS), EC 4.2.3.1
   H2O + O-Phospho-L-homoserine => Phosphate + L-Threonine  (cytosol)
   Genes: thrC

10. Succinyl-diaminopimelate desuccinylase (SDPDS), EC 3.5.1.18
   H2O + N-Succinyl-LL-2,6-diaminoheptanedioate => LL-2,6-Diaminoheptanedioate + Succinate  (cytosol)
   Genes: WP_063005482.1 or WP_063006132.1

11. Diaminopimelate epimerase (DAPE), EC 5.1.1.7
   LL-2,6-Diaminoheptanedioate <=> Meso-2,6-Diaminoheptanedioate  (cytosol)
   Genes: WP_063004508.1

12. Diaminopimelate decarboxylase (DAPDC), EC 4.1.1.20
   Meso-2,6-Diaminoheptanedioate + H+ => CO2 + L-Lysine  (cytosol)
   Genes: WP_063003246.1 or WP_063004869.1 or WP_063005653.1

Genes: WP_063004600.1, WP_056821952.1, WP_063003246.1, WP_063004869.1, WP_063005653.1, WP_063004508.1, WP_063004522.1, WP_063006515.1, dapA, WP_063003694.1, OHS03_RS33905, WP_056819144.1, WP_084465355.1, WP_063005482.1, WP_063006132.1, WP_056813447.1, WP_063003971.1, WP_063004802.1, WP_063005483.1, thrC